Upstream protein: Ppp3r1
Organism: Rattus norvegicus (translated from human by orthology)
Modification: phosphorylation
Evidence: text mining, prediction, high-throughput screens or automatic expansion of pathway diagrams; not curated as such by hand; the effect may be indirect

Proteins and sites reported downstream:
Stat1: Tyr701 [REACH, Sparser; PMID 25950470]; Ser727 [REACH, Sparser; PMID 25950470]